Organism: Arabidopsis lyrata
Source: PlantRegMap
Method: promoter scan with the factor's binding motif, no further support

Genes with the motif in their promoter (711):
311756, 311783, 312479, 313693, 314159, 314186, 314800, 315311, 317230, 317312, 318024, 318457, 318595, 318596, 319889, 319935, 320178, 320235, 320707, 322382, 322596, 322901, 323529, 323531, 323917,
324032, 324496, 325150, 325328, 326105, 326334, 326985, 327304, 327837, 328325, 328341, 328350, 328503, 328571, 328874, 329500, 330340, 331179, 331183, 332445, 332599, 333130, 333453, 335330, 336503,
336831, 337098, 337542, 337680, 338156, 338603, 339396, 339541, 339695, 340192, 340505, 341690, 341872, 342127, 342232, 342454, 342687, 342831, 343054, 343887, 343903, 344079, 344412, 344998, 345468,
345516, 346169, 347211, 347252, 347758, 347965, 348042, 348154, 349295, 350090, 351577, 351693, 351787, 351925, 352092, 352197, 352427, 352501, 352664, 353047, 353759, 354468, 354584, 355042, 355402,
355413, 356527, 356572, 356882, 357226, 357572, 358655, 359273, 359384, 359401, 359442, 359673, 359707, 470240, 470496, 470506, 470515, 470516, 470745, 470932, 471019, 471021, 471033, 471143, 471202,
471223, 471510, 471578, 471699, 471708, 471709, 471721, 471732, 471799, 471812, 472055, 472062, 472310, 472463, 472526, 472778, 472780, 472917, 472929, 473113, 473181, 473189, 473199, 473286, 473408,
473593, 474193, 474565, 474626, 474651, 474862, 474886, 474990, 475091, 475499, 475506, 476103, 476224, 476336, 476439, 476652, 477084, 477160, 477265, 477288, 477291, 477311, 477329, 477337, 477338,
477565, 477595, 477651, 477717, 477778, 477972, 478272, 478628, 478640, 478702, 478788, 478950, 479013, 479064, 479188, 479224, 479225, 479402, 479545, 480073, 480210, 480470, 480636, 480637, 480706,
480853, 480981, 480985, 481442, 481593, 481731, 481866, 481873, 482258, 482467, 482813, 482885, 483106, 483116, 483147, 483261, 483407, 483465, 483669, 483715, 483883, 484020, 484030, 484228, 484402,
484418, 484774, 485074, 485138, 485166, 485557, 485699, 486152, 486453, 486818, 486835, 486851, 486866, 486870, 486885, 486937, 487203, 487256, 487402, 487429, 487659, 487714, 487748, 487781, 487795,
487866, 487877, 487900, 488017, 488018, 488406, 488435, 488480, 488580, 488617, 488656, 488668, 488766, 488788, 489189, 489194, 489502, 489661, 489981, 490144, 490221, 490383, 490564, 490610, 490612,
490637, 490686, 490737, 490803, 490823, 491213, 491249, 491275, 491295, 491360, 491430, 491529, 491768, 491789, 491800, 491805, 491806, 492175, 492327, 492343, 492484, 492840, 493000, 493361, 493685,
493716, 493833, 494005, 494214, 494406, 494422, 494434, 494627, 494787, 495055, 495196, 495214, 495467, 495503, 495600, 495683, 495715, 495744, 495816, 495887, 495927, 496094, 496097, 496166, 496333,
496724, 496759, 496965, 496967, 497011, 497012, 497029, 497147, 497416, 497432, 887296, 887306, 887641, 887642, 887643, 887645, 887770, 887808, 887851, 888012, 889435, 889700, 890398, 890667, 891002,
891016, 891029, 891237, 891380, 891512, 891548, 892092, 892184, 892752, 893541, 893579, 893867, 893922, 894054, 894266, 894461, 894618, 894706, 894730, 894732, 894733, 894753, 894996, 895123, 895837,
895903, 896096, 896158, 896230, 896232, 896243, 896245, 896392, 896729, 896754, 896760, 896818, 896937, 896947, 897011, 897044, 897235, 897399, 897440, 898920, 899542, 899609, 899775, 899782, 899789,
899859, 899926, 899961, 900091, 900393, 900404, 900676, 901145, 901980, 902008, 902141, 902422, 902719, 902826, 902880, 902899, 903120, 903170, 903266, 903332, 904725, 904732, 905110, 905609, 905709,
905715, 905723, 905835, 905845, 906250, 906917, 906982, 907098, 907129, 907221, 907512, 907839, 908006, 908162, 908208, 909036, 909736, 910096, 910333, 910654, 910770, 910932, 911216, 911288, 911419,
911862, 911870, 911955, 912411, 912787, 912807, 912896, 912936, 913058, 913085, 913183, 913208, 913232, 913543, 913815, 915161, 916001, 916017, 916105, 916200, 916274, 916295, 916396, 916526, 916535,
916651, 916660, 917023, 917039, 917939, 918707, 918742, 918809, 918949, 918980, 919108, 919330, 919404, 919770, 919808, 919961, 919969, 919980, 920166, 920261, 920290, 920367, 920671, 921132, 921186,
921188, 921331, 921530, 921768, 921783, 921807, 922136, 922181, 922186, 922469, 922565, 922745, 922931, 922942, 923366, 923403, 923717, 923753, 923861, 923885, 924043, 924098, 924174, 924268, 924579,
924591, 924832, 924936, 924988, 925160, 925397, 925692, 925751, 925999, 926001, 926122, 926294, 926398, 926461, 926644, 926706, 926872, 927279, 927566, 927732, 927795, 927809, 927967, 927998, 928170,
928208, 928240, 928275, 928310, 928555, 928670, 928947, 929169, 929616, 930328, 930329, 930399, 930556, 930557, 930832, 931116, 931381, 931392, 931876, 932059, 932414, 932422, 932459, 932530, 932559,
932560, 932616, 932673, 932680, 932692, 932706, 932811, 932982, 933062, 933133, 933370, 933391, 933392, 933437, 933443, 933499, 933722, 933952, 934151, 934210, 934557, 934560, 934611, 934714, 934782,
934805, 934882, 934965, 935260, 935382, 935484, 935594, 935595, 935736, 936326, 936340, 936475, 936694, 936735, 936995, 937109, 937358, 937360, 937398, 937551, 937737, 938068, 938078, 938524, 939468,
939469, 939897, 940033, 940077, 940330, 940337, 940420, 941320, 941400, 941410, 941803, 941899, 942127, 942249, 942411, 942438, 942443, 942633, 942688, 942892, 942960, 943378, 943461, 943476, 943522,
943539, 943543, 943625, 943696, 943760, 943763, 943852, 944342, 944513, 944537, 944634, 944646, 944655, 944791, 944805, 945123, 945215, 945247, 945359, 945436, 945550, 945551, 945862, 945987, 946014,
946227, 946418, 946477, 946520, 946634, 946877, 947245, 947275, 947501, 947553, 947925, 948291, 948810, 948811, 948892, 949261, 949597, 949601, 949655, 949747, 949870, 950315, 950506, 951175, 951605,
951654, 951745, 951746, 951779, 952006, 952051, 952082, 952301, 952329, 952578, 952590

Regulon: 472297 targets
